CDP-diacylglycerol biosynthesis in Agromyces aureus

Class: Phospholipid metabolism. Proteins placed by automatic annotation (unreviewed entries).

Sub-pathway: CDP-diacylglycerol from sn-glycerol 3-phosphate
Step 3 of 3: phosphatidate cytidylyltransferase (EC 2.7.7.41). Genes: ATC03_08535 (A0A191WKR4)
  a 1,2-diacyl-sn-glycero-3-phosphate + CTP + H(+) = a CDP-1,2-diacyl-sn-glycerol + diphosphate [RHEA:16229]
